D-ribose degradation in Sulfitobacter mediterraneus

Class: Carbohydrate metabolism. Proteins placed by automatic annotation (unreviewed entries).

Sub-pathway: D-ribose 5-phosphate from beta-D-ribopyranose
Step 2 of 2: ribokinase (EC 2.7.1.15). Genes: rbsK (PM02_06145, A0A061SWA1)
  D-ribose + ATP = D-ribose 5-phosphate + ADP + H(+) [RHEA:13697]
